Streptomycin biosynthesis in Companilactobacillus futsaii
Subsystem of Lactobacillus futsaii JCM 17355 (Tjmoutinho/Lactobacillus), a genome-scale metabolic model of Companilactobacillus futsaii. It holds 7 reactions and 7 genes.
The model file names no subsystems; reactions are grouped by the subsystem or pathway that their identifiers have in BiGG, VMH, KEGG or MetaCyc, so a group may be only a fragment of its pathway.

1. dTTP:alpha-D-glucose-1-phosphate thymidylyltransferase (rxn01675_c), EC 2.7.7.24
   Glucose-1-phosphate + TTP <-> PPi + dTDPglucose  (cytosol)
   Genes: 1423818_._3_._peg_._1008

2. dTDPglucose 4,6-hydro-lyase (rxn01997_c), EC 4.2.1.46
   dTDPglucose -> H2O + dTDP-4-oxo-6-deoxy-D-glucose  (cytosol)
   Genes: 1423818_._3_._peg_._1006

3. dTDP-4-dehydro-6-deoxy-D-glucose 3,5-epimerase (rxn02000_c), EC 5.1.3.13
   dTDP-4-oxo-6-deoxy-D-glucose <-> dTDP-4-oxo-L-rhamnose  (cytosol)
   Genes: 1423818_._3_._peg_._1007

4. dTDP-6-deoxy-L-mannose:NADP+ 4-oxidoreductase (rxn02003_c), EC 1.1.1.133
   NADP + dTDP-rhamnose <-> NADPH + H+ + dTDP-4-oxo-L-rhamnose  (cytosol)
   Genes: 1423818_._3_._peg_._1005 or 1423818_._3_._peg_._1005

5. 1D-myo-Inositol 3-phosphate phosphohydrolase (rxn00883_c), EC 3.1.3.25
   H2O + Inositol 3-phosphate -> Phosphate + L-Inositol  (cytosol)
   Genes: 1423818_._3_._peg_._372

6. ATP:streptomycin 6-phosphotransferase (rxn01593_c), EC 2.7.1.72
   ATP + Streptomycin <-> ADP + Streptomycin 6-phosphate  (cytosol)
   Genes: 1423818_._3_._peg_._326

7. ATP:D-glucose 6-phosphotransferase (rxn00216_c), EC 2.7.1.1, 2.7.1.2
   ATP + D-Glucose <-> ADP + H+ + D-glucose-6-phosphate  (cytosol)
   Genes: 1423818_._3_._peg_._1569